Aminoacyl-tRNA synthetases in Citrifermentans bremense R4

Genome GCF_014218275.1 (Thermodesulfobacteriota); 23 of 26 orthologous groups present.

- AlaS, Alanyl-tRNA synthetase (COG0013; EC 6.1.1.7): GEOBRER4_RS18005 (WP_185243423.1, 875 aa)
  tRNA(Ala) + L-alanine + ATP = L-alanyl-tRNA(Ala) + AMP + diphosphate
- AsnS, Aspartyl/asparaginyl-tRNA synthetase (COG0017; EC 6.1.1.22): GEOBRER4_RS16570 (WP_185243201.1, 461 aa)
  tRNA(Asn) + L-asparagine + ATP = L-asparaginyl-tRNA(Asn) + AMP + diphosphate + H(+)
- ArgS, Arginyl-tRNA synthetase (COG0018; EC 6.1.1.19): GEOBRER4_RS10805 (WP_185242303.1, 554 aa)
  tRNA(Arg) + L-arginine + ATP = L-arginyl-tRNA(Arg) + AMP + diphosphate
- AspS, Aspartyl-tRNA synthetase (COG0173; EC 6.1.1.12): GEOBRER4_RS06565 (WP_185244731.1, 593 aa)
  tRNA(Asp) + L-aspartate + ATP = L-aspartyl-tRNA(Asp) + AMP + diphosphate
- CysS, Cysteinyl-tRNA synthetase (COG0215; EC 6.1.1.16): GEOBRER4_RS18765 (WP_185243535.1, 480 aa)
  tRNA(Cys) + L-cysteine + ATP = L-cysteinyl-tRNA(Cys) + AMP + diphosphate
- GatA, Asp-tRNAAsn/Glu-tRNAGln amidotransferase A subunit or related amidase (COG0154; EC 6.3.5.7): GEOBRER4_RS18070 (WP_185243431.1, 485 aa)
  L-glutamyl-tRNA(Gln) + L-glutamine + ATP + H2O = L-glutaminyl-tRNA(Gln) + L-glutamate + ADP + phosphate + H(+)
- GatB, Asp-tRNAAsn/Glu-tRNAGln amidotransferase B subunit (COG0064): GEOBRER4_RS18075 (WP_264177107.1, 483 aa)
- GatC, Asp-tRNAAsn/Glu-tRNAGln amidotransferase C subunit (COG0721): GEOBRER4_RS18065 (WP_085814847.1, 95 aa)
- GlyS, Glycyl-tRNA synthetase beta subunit (COG0751; EC 6.1.1.14): GEOBRER4_RS03300 (WP_185244218.1, 687 aa)
  tRNA(Gly) + glycine + ATP = glycyl-tRNA(Gly) + AMP + diphosphate
- GlyQ, Glycyl-tRNA synthetase alpha subunit (COG0752; EC 6.1.1.14): GEOBRER4_RS03295 (WP_143424339.1, 291 aa)
  tRNA(Gly) + glycine + ATP = glycyl-tRNA(Gly) + AMP + diphosphate
- HisS, Histidyl-tRNA synthetase (COG0124; EC 6.1.1.21): GEOBRER4_RS02855 (WP_185244146.1, 440 aa), GEOBRER4_RS05620 (WP_185244580.1, 424 aa)
  tRNA(His) + L-histidine + ATP = L-histidyl-tRNA(His) + AMP + diphosphate + H(+)
- IleS, Isoleucyl-tRNA synthetase (COG0060; EC 6.1.1.5): GEOBRER4_RS18100 (WP_185243435.1, 925 aa)
  tRNA(Ile) + L-isoleucine + ATP = L-isoleucyl-tRNA(Ile) + AMP + diphosphate
- LeuS, Leucyl-tRNA synthetase (COG0495; EC 6.1.1.4): GEOBRER4_RS03845 (WP_185244298.1, 824 aa)
  tRNA(Leu) + L-leucine + ATP = L-leucyl-tRNA(Leu) + AMP + diphosphate
- LysU, Lysyl-tRNA synthetase (class II) (COG1190; EC 6.1.1.6): GEOBRER4_RS16785 (WP_085815313.1, 492 aa)
  tRNA(Lys) + L-lysine + ATP = L-lysyl-tRNA(Lys) + AMP + diphosphate
- MetG, Methionyl-tRNA synthetase (COG0143; EC 6.1.1.10): GEOBRER4_RS05100 (WP_185244501.1, 509 aa)
  tRNA(Met) + L-methionine + ATP = L-methionyl-tRNA(Met) + AMP + diphosphate
- PheS, Phenylalanyl-tRNA synthetase alpha subunit (COG0016; EC 6.1.1.20): GEOBRER4_RS09160 (WP_185245138.1, 338 aa)
  tRNA(Phe) + L-phenylalanine + ATP = L-phenylalanyl-tRNA(Phe) + AMP + diphosphate + H(+)
- PheT, Phenylalanyl-tRNA synthetase beta subunit (COG0072; EC 6.1.1.20): GEOBRER4_RS09165 (WP_185245139.1, 801 aa)
  tRNA(Phe) + L-phenylalanine + ATP = L-phenylalanyl-tRNA(Phe) + AMP + diphosphate + H(+)
- ProS, Prolyl-tRNA synthetase (COG0442; EC 6.1.1.15): GEOBRER4_RS06625 (WP_185244735.1, 573 aa)
  tRNA(Pro) + L-proline + ATP = L-prolyl-tRNA(Pro) + AMP + diphosphate
- SerS, Seryl-tRNA synthetase (COG0172; EC 6.1.1.11): GEOBRER4_RS00520 (WP_185243786.1, 422 aa)
  (1) tRNA(Ser) + L-serine + ATP = L-seryl-tRNA(Ser) + AMP + diphosphate + H(+). (2) tRNA(Sec) + L-serine + ATP = L-seryl-tRNA(Sec) + AMP + diphosphate + H(+)
- TrpS, Tryptophanyl-tRNA synthetase (COG0180; EC 6.1.1.2): GEOBRER4_RS10880 (WP_085812596.1, 327 aa)
  tRNA(Trp) + L-tryptophan + ATP = L-tryptophyl-tRNA(Trp) + AMP + diphosphate + H(+)
- TyrS, Tyrosyl-tRNA synthetase (COG0162; EC 6.1.1.1): GEOBRER4_RS16120 (WP_185243158.1, 403 aa)
  tRNA(Tyr) + L-tyrosine + ATP = L-tyrosyl-tRNA(Tyr) + AMP + diphosphate + H(+)
- ThrS, Threonyl-tRNA synthetase (COG0441; EC 6.1.1.3): GEOBRER4_RS09140 (WP_185245137.1, 636 aa)
  tRNA(Thr) + L-threonine + ATP = L-threonyl-tRNA(Thr) + AMP + diphosphate + H(+)
- ValS, Valyl-tRNA synthetase (COG0525; EC 6.1.1.9): GEOBRER4_RS13225 (WP_185242697.1, 888 aa)
  tRNA(Val) + L-valine + ATP = L-valyl-tRNA(Val) + AMP + diphosphate
Not found in this genome: GRS1 (COG0423), LysS (COG1384), SepRS (COG2024)
